L-methionine biosynthesis via salvage pathway in Fusarium gaditjirri

Class: Amino-acid biosynthesis. Proteins placed by automatic annotation (unreviewed entries).

Sub-pathway: S-methyl-5-thio-alpha-D-ribose 1-phosphate from S-methyl-5'-thioadenosine (phosphorylase route)
Step 1 of 1: S-methyl-5'-thioadenosine phosphorylase (EC 2.4.2.28). Genes: FGADI_1812 (A0A8H4TJU4)
  S-methyl-5'-thioadenosine + phosphate = 5-(methylsulfanyl)-alpha-D-ribose 1-phosphate + adenine [RHEA:11852]

Sub-pathway: L-methionine from S-methyl-5-thio-alpha-D-ribose 1-phosphate
Step 1 of 6: S-methyl-5-thioribose-1-phosphate isomerase (EC 5.3.1.23). Genes: MRI1 (FGADI_4942, A0A8H4TBD3)
  5-(methylsulfanyl)-alpha-D-ribose 1-phosphate = 5-(methylsulfanyl)-D-ribulose 1-phosphate [RHEA:19989]
Step 2 of 6: methylthioribulose 1-phosphate dehydratase (EC 4.2.1.109). Genes: MDE1 (FGADI_4678, A0A8H4WZD5)
  5-(methylsulfanyl)-D-ribulose 1-phosphate = 5-methylsulfanyl-2,3-dioxopentyl phosphate + H2O [RHEA:15549]
Step 5 of 6: acireductone dioxygenase (Ni(2+)-requiring) (EC 1.13.11.53); acireductone dioxygenase (Fe(2+)-requiring) (EC 1.13.11.54). Genes: ADI1 (FGADI_4891, A0A8H4TBT9)
  1,2-dihydroxy-5-(methylsulfanyl)pent-1-en-3-one + O2 = 3-(methylsulfanyl)propanoate + CO + formate + 2 H(+) [RHEA:14161]
  1,2-dihydroxy-5-(methylsulfanyl)pent-1-en-3-one + O2 = 4-methylsulfanyl-2-oxobutanoate + formate + 2 H(+) [RHEA:24504]
